Responses to stimuli: abiotic stimuli and stresses

Organism: Salvia hispanica
Source: Plant Reactome R-SHI-8932729; GO: response to stimulus (GO:0050896)

Inferred computationally, by protein orthology, from the curated rice pathway; names of forms and residue numbers follow that pathway's proteins.

Child pathways:
- Response to cold temperature
- Response to phosphate deficiency
- Response to submergence
- Response to Drought
- Flowering under drought stress
- Response to heavy metals
- Response to salinity
- Gravitropism under normal or artificial gravity environments

Participating genes (sub-pathways included) (144): g10168, g1021, g10215, g10604, g10684, g10968, g11098, g11425, g11728, g12258, g12472, g13627, g14513, g14552, g14602, g14725, g15017, g15018, g15019, g15037, g15158, g15352, g15373, g15389, g15569, g15698, g15746, g16420, g16483, g16598, g16627, g16836, g17016, g17376, g17432, g17671, g18331, g18551, g18780, g19189, g19226, g19451, g19502, g19639, g19793, g20013, g20021, g20497, g20521, g20781, g20997, g21116, g21531, g21584, g22398, g22410, g22974, g23028, g23148, g23209, g23479, g23704, g23805, g23948, g24064, g24238, g24835, g25451, g25646, g26059, g26342, g26857, g27691, g27769, g27863, g28607, g28637, g28931, g29284, g29333, g29475, g30345, g30356, g30629, g30789, g32289, g32328, g32417, g32504, g32573, g32842, g33526, g34093, g34176, g34553, g34556, g34640, g34821, g35261, g36309, g36331, g36788, g36896, g37497, g38576, g38971, g39322, g40289, g40663, g40839, g40969, g42107, g42472, g42536, g42727, g42864, g43604, g43890, g44098, g44196, g44861, g45106, g45770, g45926, g46505, g46590, g46641, g47288, g47342, g47669, g48127, g48646, g48742, g5772, g6396, g6830, g7396, g7810, g7845, g8254, g8561, g8792, g9489, g9766
Oryza sativa Japonica Group genes: RBOHE, RBOHF